A KEGG organism pathway
Organism: Pseudoalteromonas carrageenovora (Prokaryotes > Bacteria > other Gammaproteobacteria > Pseudoalteromonas)
Projected from a reference pathway through KEGG orthologs, so not all of it need apply to this organism.

Reaction sequence 1
(1) D-Erythrose 4-phosphate <=> 4-Phospho-D-erythronate. D-Erythrose 4-phosphate + NAD+ + H2O <=> 4-Phospho-D-erythronate + NADH + H+ (R01825, EC 1.2.1.72). Catalysed by D-erythrose 4-phosphate dehydrogenase: PC2016_0713.
(2) 4-Phospho-D-erythronate <=> 2-Oxo-3-hydroxy-4-phosphobutanoate. 4-Phospho-D-erythronate + NAD+ <=> 2-Oxo-3-hydroxy-4-phosphobutanoate + NADH + H+ (R04210, EC 1.1.1.290). Catalysed by erythronate-4-phosphate dehydrogenase: PC2016_2203.
(3) 2-Oxo-3-hydroxy-4-phosphobutanoate <=> O-Phospho-4-hydroxy-L-threonine. O-Phospho-4-hydroxy-L-threonine + 2-Oxoglutarate <=> 2-Oxo-3-hydroxy-4-phosphobutanoate + L-Glutamate (R05085, EC 2.6.1.52). Catalysed by phosphoserine aminotransferase: PC2016_1487.
(4) O-Phospho-4-hydroxy-L-threonine => 2-Amino-3-oxo-4-phosphonooxybutyrate. O-Phospho-4-hydroxy-L-threonine + NAD+ <=> 2-Amino-3-oxo-4-phosphonooxybutyrate + NADH + H+ (R05681, EC 1.1.1.262). Catalysed by 4-hydroxythreonine-4-phosphate dehydrogenase: PC2016_2755.
(5) 2-Amino-3-oxo-4-phosphonooxybutyrate => 3-Amino-2-oxopropyl phosphate. 2-Amino-3-oxo-4-phosphonooxybutyrate <=> 3-Amino-2-oxopropyl phosphate + CO2 (R07406, EC 1.1.1.262). Catalysed by 4-hydroxythreonine-4-phosphate dehydrogenase: PC2016_2755.
(6) 3-Amino-2-oxopropyl phosphate => Pyridoxine phosphate. 3-Amino-2-oxopropyl phosphate + 1-Deoxy-D-xylulose 5-phosphate <=> Pyridoxine phosphate + Orthophosphate + 2 H2O (R05838, EC 2.6.99.2). Catalysed by pyridoxine 5-phosphate synthase: PC2016_2419.
(7) Pyridoxine phosphate => Pyridoxal phosphate. Pyridoxine phosphate + Oxygen <=> Hydrogen peroxide + Pyridoxal phosphate (R00278, EC 1.4.3.5). Catalysed by pyridoxamine 5'-phosphate oxidase: PC2016_0775.

Further reactions
  O-Phospho-4-hydroxy-L-threonine => 4-Hydroxy-L-threonine. O-Phospho-4-hydroxy-L-threonine + H2O <=> 4-Hydroxy-L-threonine + Orthophosphate (R05086, EC 4.2.3.1). Catalysed by threonine synthase: PC2016_2543.
  Pyridoxine <=> Pyridoxal. Pyridoxine + Oxygen <=> Pyridoxal + Hydrogen peroxide (R01711, EC 1.4.3.5). Catalysed by pyridoxamine 5'-phosphate oxidase: PC2016_0775.
  Pyridoxamine phosphate => Pyridoxal phosphate. Pyridoxamine phosphate + H2O + Oxygen <=> Pyridoxal phosphate + Ammonia + Hydrogen peroxide (R00277, EC 1.4.3.5). Catalysed by pyridoxamine 5'-phosphate oxidase: PC2016_0775.
  Pyridoxamine <=> Pyridoxal. Pyridoxamine + H2O + Oxygen <=> Pyridoxal + Ammonia + Hydrogen peroxide (R01710, EC 1.4.3.5). Catalysed by pyridoxamine 5'-phosphate oxidase: PC2016_0775.

Name of this pathway: Vitamin B6 metabolism - Pseudoalteromonas carrageenovora
KEGG pathway pcar00750
Class: Metabolism > Metabolism of cofactors and vitamins

Modules complete in this genome
  Pyridoxal phosphate biosynthesis, erythrose-4P => pyridoxal-P (M00124)
